# RNA processing > RNA surveillance > exosome complex > EXO9 core complex > component MTR3/RRP41L

Organism: Physcomitrium patens
Source: MapMan bin assignment (PLAZA 5.0)

Genes assigned to this bin (1):
- LOC112280138 (exosome complex component RRP41-like)

Identifier: 16.4.1.1.9
Parent bin: RNA processing > RNA surveillance > exosome complex > EXO9 core complex
